L-threonine degradation via oxydo-reductase pathway in Microlunatus parietis

Class: Amino-acid degradation. Proteins placed by automatic annotation (unreviewed entries).

Sub-pathway: glycine from L-threonine
Step 1 of 2: L-threonine 3-dehydrogenase (EC 1.1.1.103). Genes: tdh (BKA15_004670, A0A7Y9IB62)
  L-threonine + NAD(+) = (2S)-2-amino-3-oxobutanoate + NADH + H(+) [RHEA:13161]
Step 2 of 2: glycine C-acetyltransferase (EC 2.3.1.29). Genes: kbl (BKA15_004671, A0A7Y9IAY1)
  glycine + acetyl-CoA = (2S)-2-amino-3-oxobutanoate + CoA [RHEA:20736]
